Tryptophan metabolism in Paraburkholderia fungorum
Subsystem of Paraburkholderia_fungorum_MAG_05_testmultiplegenomes (TheMEMOLab/SalmonMicrobialGenomeAtlas_SMGA), a genome-scale metabolic model of Paraburkholderia fungorum. It holds 8 reactions and 12 genes.
The model file names no subsystems; reactions are grouped by the subsystem or pathway that their identifiers have in BiGG, VMH, KEGG or MetaCyc, so a group may be only a fragment of its pathway.

- O2 + L-Tryptophan → L Formylkynurenine in the cytosol. L tryptophan oxygen 2 3 oxidoreductase decyclizing (EC 1.13.11.11, 1.13.11.52), encoded by Paraburkholderia_fungorum_MAG_05__testmultiplegenomes.RAST.CDS.5094.
- H2O + L Formylkynurenine ⇌ H+ + Formate + L Kynurenine in the cytosol. N Formyl L kynurenine amidohydrolase (EC 3.5.1.9), encoded by Paraburkholderia_fungorum_MAG_05__testmultiplegenomes.RAST.CDS.8930 or Paraburkholderia_fungorum_MAG_05__testmultiplegenomes.RAST.CDS.5092.
- H2O + L Kynurenine ⇌ H+ + L-Alanine + Anthranilate in the cytosol. L Kynurenine hydrolase (EC 3.7.1.3), encoded by Paraburkholderia_fungorum_MAG_05__testmultiplegenomes.RAST.CDS.5097 or Paraburkholderia_fungorum_MAG_05__testmultiplegenomes.RAST.CDS.5093.
- H+ + O2 + NADPH + L Kynurenine → H2O + NADP+ + 3 Hydroxy L kynurenine in the cytosol. L Kynurenine NADPH oxygen oxidoreductase 3 hydroxylating (EC 1.14.13.9), encoded by Paraburkholderia_fungorum_MAG_05__testmultiplegenomes.RAST.CDS.3025.
- H2O + 3 Hydroxy L kynurenine → H+ + L-Alanine + 3 Hydroxyanthranilate in the cytosol. 3 Hydroxy L kynurenine hydrolase (EC 3.7.1.3), encoded by Paraburkholderia_fungorum_MAG_05__testmultiplegenomes.RAST.CDS.5097 or Paraburkholderia_fungorum_MAG_05__testmultiplegenomes.RAST.CDS.5093.
- O2 + 3 Hydroxyanthranilate → H+ + 2 Amino 3 carboxymuconate semialdehyde in the cytosol. 3 Hydroxyanthranilate oxygen 3 4 oxidoreductase decyclizing (EC 1.13.11.6), encoded by Paraburkholderia_fungorum_MAG_05__testmultiplegenomes.RAST.CDS.5099.
- 2 Amino 3 carboxymuconate semialdehyde → H2O + Quinolinate in the cytosol. R04293, encoded by unknown gene.
- H2O + ind3acam → Ammonium + Indole 3 acetate in the cytosol. Indole 3 acetamide amidohydrolase (EC 3.5.1.4), encoded by (Paraburkholderia_fungorum_MAG_05__testmultiplegenomes.RAST.CDS.6931 or Paraburkholderia_fungorum_MAG_05__testmultiplegenomes.RAST.CDS.7522) or Paraburkholderia_fungorum_MAG_05__testmultiplegenomes.RAST.CDS.5366 or (Paraburkholderia_fungorum_MAG_05__testmultiplegenomes.RAST.CDS.1879 or Paraburkholderia_fungorum_MAG_05__testmultiplegenomes.RAST.CDS.8731).

Genes: Paraburkholderia_fungorum_MAG_05__testmultiplegenomes.RAST.CDS.5094, Paraburkholderia_fungorum_MAG_05__testmultiplegenomes.RAST.CDS.5097, Paraburkholderia_fungorum_MAG_05__testmultiplegenomes.RAST.CDS.5093, Paraburkholderia_fungorum_MAG_05__testmultiplegenomes.RAST.CDS.8930, Paraburkholderia_fungorum_MAG_05__testmultiplegenomes.RAST.CDS.5092, Paraburkholderia_fungorum_MAG_05__testmultiplegenomes.RAST.CDS.3025, Paraburkholderia_fungorum_MAG_05__testmultiplegenomes.RAST.CDS.5099, Paraburkholderia_fungorum_MAG_05__testmultiplegenomes.RAST.CDS.6931, Paraburkholderia_fungorum_MAG_05__testmultiplegenomes.RAST.CDS.7522, Paraburkholderia_fungorum_MAG_05__testmultiplegenomes.RAST.CDS.5366, Paraburkholderia_fungorum_MAG_05__testmultiplegenomes.RAST.CDS.1879, Paraburkholderia_fungorum_MAG_05__testmultiplegenomes.RAST.CDS.8731